Cytoskeleton organisation > microfilament network > actin polymerisation > SCAR/WAVE ARP2/3-activating complex
Lolium perenne, MapMan bin assignment (PLAZA 5.0)

Identifier: 20.2.2.2
Parent bin: Cytoskeleton organisation > microfilament network > actin polymerisation
Child terms with annotated genes: Cytoskeleton organisation > microfilament network > actin polymerisation > SCAR/WAVE ARP2/3-activating complex > component PIROGI (1); Cytoskeleton organisation > microfilament network > actin polymerisation > SCAR/WAVE ARP2/3-activating complex > component NAP1 (1); Cytoskeleton organisation > microfilament network > actin polymerisation > SCAR/WAVE ARP2/3-activating complex > component BRK1 (1); Cytoskeleton organisation > microfilament network > actin polymerisation > SCAR/WAVE ARP2/3-activating complex > component SCAR (5); Cytoskeleton organisation > microfilament network > actin polymerisation > SCAR/WAVE ARP2/3-activating complex > component ABIL (6)

Cytoskeleton organisation > microfilament network > actin polymerisation > SCAR/WAVE ARP2/3-activating complex > component PIROGI (1):
V3.Lp_chr4_0G26666

Cytoskeleton organisation > microfilament network > actin polymerisation > SCAR/WAVE ARP2/3-activating complex > component NAP1 (1):
V3.Lp_chr7_0.1G4276

Cytoskeleton organisation > microfilament network > actin polymerisation > SCAR/WAVE ARP2/3-activating complex > component BRK1 (1):
- V3.Lp_chr7_0.1G9454

Cytoskeleton organisation > microfilament network > actin polymerisation > SCAR/WAVE ARP2/3-activating complex > component SCAR (5):
- V3.Lp_chr3_0G10544
- V3.Lp_chr3_0G7686
- V3.Lp_chr4_0G22346
- V3.Lp_chr4_0G2720
- V3.Lp_chr4_0G2748

Cytoskeleton organisation > microfilament network > actin polymerisation > SCAR/WAVE ARP2/3-activating complex > component ABIL (6):
V3.Lp_chr1_0G19404, V3.Lp_chr3_0G12344, V3.Lp_chr3_0G13320, V3.Lp_chr3_0G16784, V3.Lp_chr3_0G16794, V3.Lp_chr3_0G7070
